Polyamine metabolism > putrescine biosynthesis > plastidial/nuclear pathway > agmatine iminohydrolase
Eragrostis curvula, MapMan bin assignment (PLAZA 5.0)

Identifier: 8.1.1.2
Parent bin: Polyamine metabolism > putrescine biosynthesis > plastidial/nuclear pathway

Genes assigned to this bin (4):
EJB05_37574, EJB05_56360, EJB05_56358, EJB05_37573
